Complex: Predicted complex GSN-KCTD10
Organism: Homo sapiens
Complex Portal accession: CPX-23891

Components:
- GSN (Gelsolin, UniProt P06396)
- KCTD10 (BTB/POZ domain-containing adapter for CUL3-mediated RhoA degradation protein 3, UniProt Q9H3F6)

hu.MAP: huMAP3_03319.1
Evidence: machine learning method evidence used in automatic assertion (ECO:0008004)